Microbacterium sp. LWS13-1.2

Carbohydrate-active enzymes of this genome, by CAZy family (locus or protein name [GenBank protein]).
Taxonomy ID: 3135264
Lineage: cellular organisms; Bacteria; Bacillati; Actinomycetota; Actinomycetes; Micrococcales; Microbacteriaceae; Microbacterium; unclassified Microbacterium
Glycoside Hydrolases (GH) in 92 proteins; GlycosylTransferases (GT) in 51 proteins; Polysaccharide Lyases (PL) in 2 proteins; Carbohydrate Esterases (CE) in 5 proteins; Carbohydrate-Binding Modules (CBM) in 16 proteins

GH1 (2): MRBLWS13_000426 [WZO32822.1]; MRBLWS13_002643 [WZO34971.1]
GH2 (6): MRBLWS13_001617 [WZO33977.1]; MRBLWS13_002052 [WZO34393.1]; MRBLWS13_002935 (fragment) [WZO35241.1]; MRBLWS13_002905 [WZO35214.1]; MRBLWS13_002954 [WZO35258.1]; MRBLWS13_003551 [WZO35837.1]
GH3 (14): MRBLWS13_001698 [WZO34055.1]; MRBLWS13_000415 [WZO32811.1]; MRBLWS13_001771 [WZO34126.1]; MRBLWS13_000875 [WZO33257.1]; MRBLWS13_002020 [WZO34361.1]; MRBLWS13_000877 [WZO33259.1]; MRBLWS13_001905 (fragment) [WZO34252.1]; MRBLWS13_001201 [WZO33572.1]; MRBLWS13_001602 [WZO33964.1]; MRBLWS13_002713 [WZO35038.1]; MRBLWS13_002945 [WZO35250.1]; MRBLWS13_003106 [WZO35403.1]; MRBLWS13_001240 [WZO33611.1]; MRBLWS13_002075 [WZO34415.1]
GH6 (1): MRBLWS13_003255 [WZO35551.1]
GH10 (1): MRBLWS13_003630 [WZO35914.1]
GH13 (7): MRBLWS13_001646 [WZO34003.1]; MRBLWS13_000295 (TreY) [WZO32696.1]; MRBLWS13_002009 [WZO34350.1]; MRBLWS13_003953 [WZO36234.1]; MRBLWS13_000321 [WZO32722.1]; MRBLWS13_002633 [WZO34961.1]; MRBLWS13_001454 [WZO33819.1]
GH13+CBM48+GH13 (1): MRBLWS13_002148 (PulA) [WZO34487.1]
GH15 (2): MRBLWS13_002249 [WZO34587.1]; MRBLWS13_002813 (fragment) [WZO35133.1]
GH16 (1): MRBLWS13_002716 [WZO35041.1]
GH20 (1): MRBLWS13_003568 [WZO35853.1]
GH27 (2): MRBLWS13_002215 [WZO34554.1]; MRBLWS13_002055 [WZO34396.1]
GH28 (1): MRBLWS13_002804 [WZO35124.1]
GH29 (3): MRBLWS13_000214 [WZO32618.1]; MRBLWS13_000221 [WZO32625.1]; MRBLWS13_002806 (fragment) [WZO35126.1]
GH31 (1): MRBLWS13_002021 (YicI) [WZO34362.1]
GH32 (1): MRBLWS13_003325 [WZO35621.1]
GH32+CBM38 (1): MRBLWS13_003333 [WZO35629.1]
GH35 (2): MRBLWS13_002799 [WZO35119.1]; MRBLWS13_002054 [WZO34395.1]
GH36 (5): MRBLWS13_001695 [WZO34052.1]; MRBLWS13_002921 [WZO35229.1]; MRBLWS13_002960 [WZO35264.1]; MRBLWS13_003951 [WZO36232.1]; MRBLWS13_002216 [WZO34555.1]
GH42 (6): MRBLWS13_001075 [WZO33449.1]; MRBLWS13_002987 (fragment) [WZO35291.1]; MRBLWS13_002022 [WZO34363.1]; MRBLWS13_002043 [WZO34384.1]; MRBLWS13_002798 (fragment) [WZO35118.1]; MRBLWS13_002988 (fragment) [WZO35292.1]
GH43+CBM91 (2): MRBLWS13_002811 [WZO35131.1]; MRBLWS13_002774 [WZO35096.1]
GH51 (5): MRBLWS13_002944 [WZO35249.1]; MRBLWS13_002110 [WZO34449.1]; MRBLWS13_003105 [WZO35402.1]; MRBLWS13_002805 [WZO35125.1]; MRBLWS13_002053 [WZO34394.1]
GH53 (1): MRBLWS13_001079 (fragment) [WZO33453.1]
GH55 (1): MRBLWS13_000845 [WZO33227.1]
GH65 (2): MRBLWS13_001411 [WZO33777.1]; MRBLWS13_001346 [WZO33714.1]
GH68 (1): MRBLWS13_003326 [WZO35622.1]
GH71 (1): MRBLWS13_002750 [WZO35074.1]
GH95 (5): MRBLWS13_002217 [WZO34556.1]; MRBLWS13_002807 [WZO35127.1]; MRBLWS13_002773 [WZO35095.1]; MRBLWS13_002023 [WZO34364.1]; MRBLWS13_002953 [WZO35257.1]
GH106 (1): MRBLWS13_002557 (fragment) [WZO34886.1]
GH113 (1): MRBLWS13_003550 [WZO35836.1]
GH130 (1): MRBLWS13_001397 [WZO33763.1]
GH141+CBM108 (1): MRBLWS13_002810 (fragment) [WZO35130.1]
GH141+CBM13 (1): MRBLWS13_002777 [WZO35099.1]
GH146 (1): MRBLWS13_001694 [WZO34051.1]
GH176 (1): MRBLWS13_001144 [WZO33517.1]
GHnc (3): MRBLWS13_003332 [WZO35628.1]; MRBLWS13_002389 [WZO34724.1]; MRBLWS13_003410 [WZO35705.1]
GT1 (3): MRBLWS13_002413 [WZO34748.1]; MRBLWS13_001393 [WZO33759.1]; MRBLWS13_000396 [WZO32793.1]
GT2 (16): MRBLWS13_003305 [WZO35601.1]; MRBLWS13_003698 [WZO35982.1]; MRBLWS13_003683 [WZO35967.1]; MRBLWS13_003694 [WZO35978.1]; MRBLWS13_001452 [WZO33817.1]; MRBLWS13_003300 (fragment) [WZO35596.1]; MRBLWS13_000109 [WZO32518.1]; MRBLWS13_000843 [WZO33225.1]; MRBLWS13_003281 [WZO35577.1]; MRBLWS13_001162 [WZO33535.1]; MRBLWS13_000962 [WZO33339.1]; MRBLWS13_003278 [WZO35574.1]; MRBLWS13_003688 [WZO35972.1]; MRBLWS13_003285 [WZO35581.1]; MRBLWS13_003253 [WZO35549.1]; MRBLWS13_002747 [WZO35071.1]
GT4 (16): MRBLWS13_003374 [WZO35669.1]; MRBLWS13_003958 [WZO36239.1]; MRBLWS13_002762 [WZO35084.1]; MRBLWS13_002756 [WZO35080.1]; MRBLWS13_003277 [WZO35573.1]; MRBLWS13_003299 [WZO35595.1]; MRBLWS13_001399 [WZO33765.1]; MRBLWS13_002754 [WZO35078.1]; MRBLWS13_001589 [WZO33951.1]; MRBLWS13_000680 (GlgA) [WZO33064.1]; MRBLWS13_002359 [WZO34695.1]; MRBLWS13_001400 [WZO33766.1]; MRBLWS13_003691 [WZO35975.1]; MRBLWS13_002358 [WZO34694.1]; MRBLWS13_003284 [WZO35580.1]; MRBLWS13_003275 [WZO35571.1]
GT20 (1): MRBLWS13_000208 [WZO32612.1]
GT26 (1): MRBLWS13_003306 (fragment) [WZO35602.1]
GT28 (1): MRBLWS13_000788 [WZO33171.1]
GT32 (1): MRBLWS13_001489 [WZO33853.1]
GT35 (1): MRBLWS13_000820 (GlgP) [WZO33203.1]
GT39 (1): MRBLWS13_001081 [WZO33455.1]
GT51 (2): MRBLWS13_002087 [WZO34426.1]; MRBLWS13_001326 [WZO33695.1]
GT119 (2): MRBLWS13_002545 [WZO34875.1]; MRBLWS13_000789 (FtsW) [WZO33172.1]
GTnc (5): MRBLWS13_003706 [WZO35990.1]; MRBLWS13_001430 [WZO33795.1]; MRBLWS13_003279 [WZO35575.1]; MRBLWS13_003685 (fragment) [WZO35969.1]; MRBLWS13_003674 [WZO35958.1]
PL1 (1): MRBLWS13_000939 (fragment) [WZO33316.1]
PL26 (1): MRBLWS13_002033 [WZO34374.1]
CE4+GT2 (1): MRBLWS13_003148 [WZO35445.1]
CE7 (2): MRBLWS13_003553 [WZO35838.1]; MRBLWS13_002218 [WZO34557.1]
CE9 (1): MRBLWS13_003567 (NagA) [WZO35852.1]
CE12 (1): MRBLWS13_002030 [WZO34371.1]
CBM35+GH39 (1): MRBLWS13_002925 [WZO35233.1]
CBM48+GH13 (4): MRBLWS13_000294 (GlgX) [WZO32695.1]; MRBLWS13_000296 (TreZ) [WZO32697.1]; MRBLWS13_000320 (GlgB) [WZO32721.1]; MRBLWS13_000322 (GlgX) [WZO32723.1]
CBM50 (1): MRBLWS13_000030 [WZO32443.1]
CBM50+CBM50+CBM50+GH184 (1): MRBLWS13_000800 [WZO33183.1]
CBM96 (1): MRBLWS13_002761 (fragment) [WZO35083.1]
CBM96+CBM96+CBM92+CBM92 (1): MRBLWS13_002784 [WZO35106.1]